Membrane Lipid Metabolism in Curtobacterium ammoniigenes NBRC 101786
Subsystem of EMBL GEMs Curtobacterium ammoniigenes NBRC 101786, a genome-scale metabolic model of Curtobacterium ammoniigenes NBRC 101786. It holds 52 reactions and 10 genes.
The model file names no subsystems; reactions are grouped by the subsystem or pathway that their identifiers have in BiGG, VMH, KEGG or MetaCyc, so a group may be only a fragment of its pathway.

- Butanoyl-CoA + Flavin adenine dinucleotide oxidized ⇌ Crotonoyl-CoA + Flavin adenine dinucleotide reduced in the cytosol. Acyl-CoA dehydrogenase (butanoyl-CoA) (EC 1.3.99.3), encoded by WP_066519785.1.
- (S)-3-Hydroxybutanoyl-CoA ⇌ Crotonoyl-CoA + H2O in the cytosol. 3-hydroxyacyl-CoA dehydratase (3-hydroxybutanoyl-CoA) (EC 4.2.1.55), encoded by WP_066518746.1 or WP_066520665.1 or WP_066520667.1.
- Flavin adenine dinucleotide oxidized + Hexanoyl-CoA (n-C6:0CoA) ⇌ Flavin adenine dinucleotide reduced + Trans-Hex-2-enoyl-CoA in the cytosol. Acyl-CoA dehydrogenase (hexanoyl-CoA) (EC 1.3.99.3), encoded by WP_066519785.1.
- (S)-3-Hydroxyhexanoyl-CoA ⇌ H2O + Trans-Hex-2-enoyl-CoA in the cytosol. 3-hydroxyacyl-CoA dehydratase (3-hydroxyhexanoyl-CoA) (EC 4.2.1.74), encoded by WP_066518746.1 or WP_066520665.1 or WP_066520667.1.
- Flavin adenine dinucleotide oxidized + Octanoyl-CoA (n-C8:0CoA) ⇌ Flavin adenine dinucleotide reduced + Trans-Oct-2-enoyl-CoA in the cytosol. Acyl-CoA dehydrogenase (octanoyl-CoA) (EC 1.3.99.3), encoded by WP_066519785.1.
- (S)-3-Hydroxyoctanoyl-CoA ⇌ H2O + Trans-Oct-2-enoyl-CoA in the cytosol. 3-hydroxyacyl-CoA dehydratase (3-hydroxyoctanoyl-CoA) (EC 4.2.1.74), encoded by WP_066518746.1 or WP_066520665.1 or WP_066520667.1.
- Dodecanoyl-CoA (n-C12:0CoA) + Flavin adenine dinucleotide oxidized → Trans-Dodec-2-enoyl-CoA + Flavin adenine dinucleotide reduced in the cytosol. Acyl-CoA dehydrogenase (dodecanoyl-CoA) (EC 1.3.99.3), encoded by WP_066519785.1.
- (S)-3-Hydroxydodecanoyl-CoA ⇌ Trans-Dodec-2-enoyl-CoA + H2O in the cytosol. 3-hydroxyacyl-CoA dehydratase (3-hydroxydodecanoyl-CoA) (EC 4.2.1.74), encoded by WP_066518746.1 or WP_066520665.1 or WP_066520667.1.
- Flavin adenine dinucleotide oxidized + Tetradecanoyl-CoA (n-C14:0CoA) ⇌ Flavin adenine dinucleotide reduced + Trans-Tetradec-2-enoyl-CoA in the cytosol. Acyl-CoA dehydrogenase (tetradecanoyl-CoA) (EC 1.3.99.3), encoded by WP_066519785.1.
- Tetradecenoyl-CoA (n-C14:1CoA) ⇌ Trans-Tetradec-2-enoyl-CoA in the cytosol. 3-cis-2-trans-enoyl-CoA isomerase (EC 5.3.3.8), encoded by WP_066520665.1 or WP_066520667.1.
- (S)-3-Hydroxytetradecanoyl-CoA ⇌ H2O + Trans-Tetradec-2-enoyl-CoA in the cytosol. 3-hydroxyacyl-CoA dehydratase (3-hydroxytetradecanoyl-CoA) (EC 4.2.1.74), encoded by WP_066518746.1 or WP_066520665.1 or WP_066520667.1.
- Flavin adenine dinucleotide oxidized + Stearoyl-CoA (n-C18:0CoA) ⇌ Flavin adenine dinucleotide reduced + Trans-Octadec-2-enoyl-CoA in the cytosol. Acyl-CoA dehydrogenase (octadecanoyl-CoA), encoded by WP_066519785.1.
- Octadecenoyl-CoA (n-C18:1CoA) ⇌ Trans-Octadec-2-enoyl-CoA in the cytosol. 3-cis-2-trans-enoyl-CoA isomerase (EC 5.3.3.8), encoded by WP_066520665.1 or WP_066520667.1.
- (S)-3-Hydroxyoctadecanoyl-CoA ⇌ H2O + Trans-Octadec-2-enoyl-CoA in the cytosol. 3-hydroxyacyl-CoA dehydratase (3-hydroxyoctadecanoyl-CoA) (EC 4.2.1.134), encoded by WP_066518746.1 or WP_066520665.1 or WP_066520667.1.
- Hexadecenoyl-CoA (n-C16:1CoA) ⇌ Trans-Hexadec-2-enoyl-CoA in the cytosol. 3-cis-2-trans-enoyl-CoA isomerase (EC 5.3.3.8), encoded by WP_066520665.1 or WP_066520667.1.
- Flavin adenine dinucleotide oxidized + Palmitoyl-CoA (n-C16:0CoA) ⇌ Flavin adenine dinucleotide reduced + Trans-Hexadec-2-enoyl-CoA in the cytosol. Acyl-CoA dehydrogenase (hexadecanoyl-CoA) (EC 1.3.99.3), encoded by WP_066519785.1.
- (S)-3-Hydroxyhexadecanoyl-CoA ⇌ H2O + Trans-Hexadec-2-enoyl-CoA in the cytosol. 3-hydroxyacyl-CoA dehydratase (3-hydroxyhexadecanoyl-CoA) (EC 4.2.1.74), encoded by WP_066518746.1 or WP_066520665.1 or WP_066520667.1.
- 2 Acetyl-CoA ⇌ Acetoacetyl-CoA + Coenzyme A in the cytosol. Acetyl-CoA C-acetyltransferase (EC 2.3.1.9), encoded by WP_066518750.1.
- Acetoacetyl-CoA + H+ + Nicotinamide adenine dinucleotide - reduced ⇌ (S)-3-Hydroxybutanoyl-CoA + Nicotinamide adenine dinucleotide in the cytosol. 3-hydroxyacyl-CoA dehydrogenase (acetoacetyl-CoA) (EC 1.1.1.35), encoded by WP_066518746.1 or WP_066518855.1.
- (S)-3-Hydroxybutanoyl-CoA + Nicotinamide adenine dinucleotide → Acetoacetyl-CoA + H+ + Nicotinamide adenine dinucleotide - reduced in the cytosol. 3-hydroxyacyl-CoA dehydrogenase (acetoacetyl-CoA) (EC 1.1.1.35), encoded by WP_066518746.1.
- Acetoacetyl-CoA + Coenzyme A → 2 Acetyl-CoA in the cytosol. 3-ketoacyl-CoA thiolase (EC 2.3.1.9), encoded by WP_066518750.1.
- Acetyl-CoA + Butanoyl-CoA ⇌ 3-Oxohexanoyl-CoA + Coenzyme A in the cytosol. Acetyl-CoA C-acyltransferase (butanoyl-CoA) (r) (EC 2.3.1.9), encoded by WP_066518750.1.
- 3-Oxohexanoyl-CoA + H+ + Nicotinamide adenine dinucleotide - reduced ⇌ (S)-3-Hydroxyhexanoyl-CoA + Nicotinamide adenine dinucleotide in the cytosol. 3-hydroxyacyl-CoA dehydrogenase (3-oxohexanoyl-CoA) (EC 1.1.1.35), encoded by WP_066518746.1 or WP_066518855.1.
- (S)-3-Hydroxyhexanoyl-CoA + Nicotinamide adenine dinucleotide → 3-Oxohexanoyl-CoA + H+ + Nicotinamide adenine dinucleotide - reduced in the cytosol. 3-hydroxyacyl-CoA dehydrogenase (3-oxohexanoyl-CoA) (EC 1.1.1.35), encoded by WP_066518746.1.
- Acetyl-CoA + Hexanoyl-CoA (n-C6:0CoA) ⇌ 3-Oxooctanoyl-CoA + Coenzyme A in the cytosol. Acetyl-CoA C-acyltransferase (hexanoyl-CoA) (r) (EC 2.3.1.9), encoded by WP_066518750.1.
- 3-Oxooctanoyl-CoA + H+ + Nicotinamide adenine dinucleotide - reduced ⇌ (S)-3-Hydroxyoctanoyl-CoA + Nicotinamide adenine dinucleotide in the cytosol. 3-hydroxyacyl-CoA dehydrogenase (3-oxooctanoyl-CoA) (EC 1.1.1.35), encoded by WP_066518746.1 or WP_066518855.1.
- (S)-3-Hydroxyoctanoyl-CoA + Nicotinamide adenine dinucleotide → 3-Oxooctanoyl-CoA + H+ + Nicotinamide adenine dinucleotide - reduced in the cytosol. 3-hydroxyacyl-CoA dehydrogenase (3-oxooctanoyl-CoA) (EC 1.1.1.35), encoded by WP_066518746.1.
- Acetyl-CoA + Octanoyl-CoA (n-C8:0CoA) ⇌ 3-Oxodecanoyl-CoA + Coenzyme A in the cytosol. Acetyl-CoA C-acyltransferase (octanoyl-CoA) (r) (EC 2.3.1.9), encoded by WP_066518750.1.
- 3-Oxodecanoyl-CoA + H+ + Nicotinamide adenine dinucleotide - reduced ⇌ (S)-3-Hydroxydecanoyl-CoA + Nicotinamide adenine dinucleotide in the cytosol. 3-hydroxyacyl-CoA dehydrogenase (3-oxodecanoyl-CoA) (EC 1.1.1.35), encoded by WP_066518746.1 or WP_066518855.1.
- (S)-3-Hydroxydecanoyl-CoA ⇌ Trans-Dec-2-enoyl-CoA + H2O in the cytosol. 3-hydroxyacyl-CoA dehydratase (3-hydroxydecanoyl-CoA) (EC 4.2.1.74), encoded by WP_066518746.1 or WP_066520665.1 or WP_066520667.1.
- Decanoyl-CoA (n-C10:0CoA) + Flavin adenine dinucleotide oxidized ⇌ Trans-Dec-2-enoyl-CoA + Flavin adenine dinucleotide reduced in the cytosol. Acyl-CoA dehydrogenase (decanoyl-CoA) (EC 1.3.99.3), encoded by WP_066519785.1.
- (S)-3-Hydroxydecanoyl-CoA + Nicotinamide adenine dinucleotide → 3-Oxodecanoyl-CoA + H+ + Nicotinamide adenine dinucleotide - reduced in the cytosol. 3-hydroxyacyl-CoA dehydrogenase (3-oxodecanoyl-CoA) (EC 1.1.1.35), encoded by WP_066518746.1.
- Acetyl-CoA + Dodecanoyl-CoA (n-C12:0CoA) ⇌ 3-Oxotetradecanoyl-CoA + Coenzyme A in the cytosol. Acetyl-CoA C-acyltransferase (dodecanoyl-CoA) (r) (EC 2.3.1.9), encoded by WP_066518750.1.
- 3-Oxotetradecanoyl-CoA + H+ + Nicotinamide adenine dinucleotide - reduced ⇌ (S)-3-Hydroxytetradecanoyl-CoA + Nicotinamide adenine dinucleotide in the cytosol. 3-hydroxyacyl-CoA dehydrogenase (3-oxotetradecanoyl-CoA) (EC 1.1.1.35), encoded by WP_066518746.1 or WP_066518855.1.
- (S)-3-Hydroxytetradecanoyl-CoA + Nicotinamide adenine dinucleotide → 3-Oxotetradecanoyl-CoA + H+ + Nicotinamide adenine dinucleotide - reduced in the cytosol. 3-hydroxyacyl-CoA dehydrogenase (3-oxotetradecanoyl-CoA) (EC 1.1.1.35), encoded by WP_066518746.1.
- Acetyl-CoA + Tetradecanoyl-CoA (n-C14:0CoA) ⇌ 3-Oxohexadecanoyl-CoA + Coenzyme A in the cytosol. Acetyl-CoA C-acyltransferase (tetradecanoyl-CoA) (r) (EC 2.3.1.9), encoded by WP_066518750.1.
- 3-Oxohexadecanoyl-CoA + H+ + Nicotinamide adenine dinucleotide - reduced ⇌ (S)-3-Hydroxyhexadecanoyl-CoA + Nicotinamide adenine dinucleotide in the cytosol. 3-hydroxyacyl-CoA dehydrogenase (3-oxohexadecanoyl-CoA) (EC 1.1.1.35), encoded by WP_066518746.1 or WP_066518855.1.
- (S)-3-Hydroxyhexadecanoyl-CoA + Nicotinamide adenine dinucleotide → 3-Oxohexadecanoyl-CoA + H+ + Nicotinamide adenine dinucleotide - reduced in the cytosol. 3-hydroxyacyl-CoA dehydrogenase (3-oxohexadecanoyl-CoA) (EC 1.1.1.35), encoded by WP_066518746.1.
- 3-Oxooctadecanoyl-CoA + Coenzyme A ⇌ Acetyl-CoA + Palmitoyl-CoA (n-C16:0CoA) in the cytosol. Acetyl-CoA acyltransferase (hexadecanoyl-CoA), (r), encoded by WP_066518750.1.
- Acetyl-CoA + ATP + Bicarbonate → ADP + H+ + Malonyl-CoA + Phosphate in the cytosol. Acetyl-CoA carboxylase (EC 6.4.1.2), no gene assigned.
- Acyl carrier protein + Malonyl-CoA ⇌ Coenzyme A + Malonyl-[acyl-carrier protein] in the cytosol. Malonyl-CoA-ACP transacylase (EC 2.3.1.86), encoded by WP_066520295.1.
- Acetoacetyl-ACP + 14 H+ + 4 Malonyl-[acyl-carrier protein] + 10 Nicotinamide adenine dinucleotide phosphate - reduced → 4 Acyl carrier protein + 4 CO2 + Dodecanoyl-ACP (n-C12:0ACP) + 5 H2O + 10 Nicotinamide adenine dinucleotide phosphate in the cytosol. Fatty acid biosynthesis (n-C12:0), no gene assigned.
- Acyl carrier protein + Acetyl-CoA ⇌ Acetyl-ACP + Coenzyme A in the cytosol. Acetyl-CoA ACP transacylase (EC 2.3.1.86), encoded by WP_066520301.1 or WP_083527892.1.
- Acetyl-ACP + H+ + Malonyl-[acyl-carrier protein] → Acyl carrier protein + Acetoacetyl-ACP + CO2 in the cytosol. Beta-ketoacyl-ACP synthase (EC 2.3.1.86), encoded by WP_066520301.1 or WP_083527892.1.
- Dodecanoyl-ACP (n-C12:0ACP) + 2 H+ + Malonyl-[acyl-carrier protein] + Nicotinamide adenine dinucleotide phosphate - reduced → (R)-3-Hydroxytetradecanoyl-[acyl-carrier protein] + Acyl carrier protein + CO2 + Nicotinamide adenine dinucleotide phosphate in the cytosol. 3-hydroxy-myristoyl-ACP synthesis, encoded by WP_066514823.1 and WP_066520301.1.
- Acetyl-CoA + H+ + Malonyl-[acyl-carrier protein] → Acetoacetyl-ACP + CO2 + Coenzyme A in the cytosol. Beta-ketoacyl-ACP synthase (2) (EC 2.3.1.180), encoded by WP_066520301.1 or WP_083527892.1.
- H+ + Malonyl-[acyl-carrier protein] → Acetyl-ACP + CO2 in the cytosol. Malonyl-ACP decarboxylase (EC 4.1.1.87), encoded by WP_066520301.1 or WP_083527892.1.
- 3-Oxododecanoyl-CoA + Coenzyme A → Acetyl-CoA + Decanoyl-CoA (n-C10:0CoA) in the cytosol. Acetyl-CoA C-acyltransferase (decanoyl-CoA) (r) (EC 2.3.1.9), encoded by WP_066518750.1.
- 3-Oxododecanoyl-CoA + H+ + Nicotinamide adenine dinucleotide - reduced ⇌ (S)-3-Hydroxydodecanoyl-CoA + Nicotinamide adenine dinucleotide in the cytosol. 3-hydroxyacyl-CoA dehydrogenase (3-oxododecanoyl-CoA) (EC 1.1.1.35), encoded by WP_066518746.1 or WP_066518855.1.
- (S)-3-Hydroxydodecanoyl-CoA + Nicotinamide adenine dinucleotide → 3-Oxododecanoyl-CoA + H+ + Nicotinamide adenine dinucleotide - reduced in the cytosol. 3-hydroxyacyl-CoA dehydrogenase (3-oxododecanoyl-CoA) (EC 1.1.1.35), encoded by WP_066518746.1.
- 3-Oxooctadecanoyl-CoA + H+ + Nicotinamide adenine dinucleotide - reduced ⇌ (S)-3-Hydroxyoctadecanoyl-CoA + Nicotinamide adenine dinucleotide in the cytosol. 3-hydroxyacyl-CoA dehydrogenase (3-oxooctadecanoyl-CoA), peroxisomal (EC 1.1.1.35), encoded by WP_066518746.1 or WP_066518855.1.
- (S)-3-Hydroxyoctadecanoyl-CoA + Nicotinamide adenine dinucleotide → 3-Oxooctadecanoyl-CoA + H+ + Nicotinamide adenine dinucleotide - reduced in the cytosol. 3-hydroxyacyl-CoA dehydrogenase (3-oxooctadecanoyl-CoA) (EC 1.1.1.35), encoded by WP_066518746.1.